Gluconeogenesis in Zea mays

Class: Carbohydrate biosynthesis. Proteins placed by automatic annotation (unreviewed entries).

Member: phosphoenolpyruvate carboxykinase (ATP) (EC 4.1.1.49). Genes: B7ZZR2, C0P3L1, C0P3W9, LOC100279748 (K7VNE0), Zm00001eb429910 (A0A1D6JDA5), Zm00001eb201380 (A0A804P1A1)
  oxaloacetate + ATP = phosphoenolpyruvate + ADP + CO2 [RHEA:18617]
Other members. Genes: LOC541622 (A0A804LHA9)
